tRNA modification in Lichenihabitans psoromatis PAMC 29148

Genome GCF_004323635.1 (Alphaproteobacteria); 37 of 67 orthologous groups present.

- DusA, tRNA-dihydrouridine synthase (COG0042; EC 1.3.1.91): EY713_RS16320 (WP_170314084.1, 329 aa), EY713_RS18740 (WP_245573032.1, 320 aa)
- MiaA, tRNA A37 N6-isopentenylltransferase MiaA (COG0324; EC 2.5.1.75): EY713_RS01420 (WP_131113227.1, 314 aa)
- MiaB, tRNA A37 methylthiotransferase MiaB (COG0621; EC 2.8.4.3): EY713_RS01080 (WP_245572844.1, 427 aa), EY713_RS16990 (WP_131117065.1, 451 aa), EY713_RS20055 (WP_245573039.1, 445 aa)
- TsaB, tRNA A37 threonylcarbamoyladenosine modification protein TsaB (COG1214): EY713_RS20040 (WP_131118525.1, 240 aa)
- TsaC, tRNA A37 threonylcarbamoyladenosine synthetase subunit TsaC/SUA5/YrdC (COG0009; EC 2.7.7.87): EY713_RS15050 (WP_131116159.1, 318 aa)
- TsaD, tRNA A37 threonylcarbamoyltransferase TsaD (COG0533; EC 2.3.1.234): EY713_RS19165 (WP_131118185.1, 352 aa)
- TsaE, tRNA A37 threonylcarbamoyladenosine biosynthesis protein TsaE (COG0802): EY713_RS21075 (WP_131118895.1, 514 aa)
- TrmB, tRNA G46 N7-methylase TrmB (COG0220; EC 2.1.1.33): EY713_RS20090 (WP_131118543.1, 237 aa)
- TrmD, tRNA G37 N-methylase TrmD (COG0336; EC 2.1.1.228): EY713_RS11790 (WP_131115060.1, 232 aa)
- MnmA, tRNA U34 2-thiouridine synthase MnmA/TrmU, contains the PP-loop ATPase domain (COG0482; EC 2.8.1.13): EY713_RS05365 (WP_131119297.1, 411 aa)
- MnmE, tRNA U34 5-carboxymethylaminomethyl modifying GTPase MnmE/TrmE (COG0486): EY713_RS06100 (WP_131114021.1, 439 aa)
- MnmG, tRNA U34 5-carboxymethylaminomethyl modifying enzyme MnmG/GidA (COG0445): EY713_RS06095 (WP_131119342.1, 622 aa)
- PcnB, tRNA nucleotidyltransferase/poly(A) polymerase (COG0617; EC 2.7.7.72): EY713_RS12635 (WP_245572705.1, 429 aa)
- QueA, S-adenosylmethionine:tRNA-ribosyltransferase-isomerase (queuine synthetase) (COG0809; EC 2.4.99.17): EY713_RS17705 (WP_131117416.1, 366 aa)
- QueC, 7-cyano-7-deazaguanine synthase (queuosine biosynthesis) (COG0603; EC 6.3.4.20): EY713_RS00810 (WP_131113125.1, 233 aa)
- QueD, 6-pyruvoyl-tetrahydropterin synthase (COG0720; EC 4.1.2.50): EY713_RS11465 (WP_210215263.1, 160 aa)
- QueE, 7-carboxy-7-deazaguanine synthase NrdG/QueE (COG0602; EC:4.3.99.3): EY713_RS00805 (WP_131113124.1, 210 aa)
- QueFC, NADPH-dependent 7-cyano-7-deazaguanine reductase QueF, C-terminal domain (COG0780; EC 1.7.1.13): EY713_RS17980 (WP_131117565.1, 152 aa)
- QueG, Epoxyqueuosine reductase QueG (queuosine biosynthesis) (COG1600; EC 1.17.99.6): EY713_RS06175 (WP_245572981.1, 350 aa)
- SpoU, tRNA G18 (ribose-2'-O)-methylase SpoU (COG0566; EC 2.1.1.34): EY713_RS14375 (WP_245572732.1, 288 aa)
- TadA, tRNA(Arg) A34 adenosine deaminase TadA (COG0590; EC 3.5.4.33): EY713_RS05950 (WP_131113995.1, 154 aa), EY713_RS14135 (WP_131115848.1, 158 aa), EY713_RS19530 (WP_131118354.1, 233 aa)
- RluF, tRNA(Tyr)-35 pseudouridylate synthase RluF (COG1187): EY713_RS05955 (WP_177525402.1, 647 aa), EY713_RS07355 (WP_131114230.1, 250 aa)
- Tgt, Queuine/archaeosine tRNA-ribosyltransferase (COG0343; EC 2.4.2.29): EY713_RS17700 (WP_131117413.1, 373 aa)
- TilS, tRNA(Ile)-lysidine synthase TilS/MesJ or tRNA-C32 2-thiocytidine synthase TtcA (COG0037; EC 6.3.4.19;EC 2.8.1.-): EY713_RS20535 (WP_131118699.1, 365 aa)
- Trm4, tRNA-C34 or C48 C5-methylase Trm4/Trm9 (COG0144; EC:2.1.1.229;EC 2.1.1.-): EY713_RS05460 (WP_131113921.1, 470 aa), EY713_RS18400 (WP_131117789.1, 430 aa)
- Trm7, tRNA-C32/G34 (ribose-2'-O)-methylase Trm7 (COG0293; EC 2.1.1.205): EY713_RS18420 (WP_131117801.1, 253 aa)
- TrmA, tRNA/tmRNA/rRNA uracil-C5-methylase, TrmA/RlmC/RlmD family (COG2265; EC 2.1.1.35;EC 2.1.1.189;EC 2.1.1.190): EY713_RS15035 (WP_131116149.1, 430 aa)
- TrmFO, Folate-dependent tRNA-U54 methylase TrmFO/GidA (COG1206; EC 2.1.1.74): EY713_RS17465 (WP_170314090.1, 469 aa)
- TrmJ, tRNA-C32,U32 (ribose-2'-O)-methylase TrmJ or a related methyltransferase (COG0565; EC 2.1.1.200): EY713_RS20665 (WP_131118746.1, 275 aa)
- CmoM, tRNA-U34 5-carboxymethoxyuridine methylase CmoM (COG2227; EC:2.1.1.-): EY713_RS06320 (WP_131114058.1, 256 aa), EY713_RS13535 (WP_165491132.1, 216 aa), EY713_RS13680 (WP_245573012.1, 258 aa), EY713_RS18660 (WP_131117920.1, 195 aa)
- TapT, tRNA-U47 aminocarboxypropyltransferase TapT (COG1187; EC:2.5.1.25): EY713_RS05955 (WP_177525402.1, 647 aa), EY713_RS07355 (WP_131114230.1, 250 aa)
- TrmL, tRNA(Leu) C34 or U34 (ribose-2'-O)-methylase TrmL, contains SPOUT domain (COG0219; EC 2.1.1.207): EY713_RS02165 (WP_131113360.1, 156 aa)
- TrmN6, tRNA1(Val) A37 N6-methylase TrmN6 (COG4123; EC 2.1.1.223): EY713_RS14120 (WP_131115842.1, 262 aa)
- TrmO, tRNA (Thr-GGU) A37 N6-methylase (COG1720; EC 2.1.1.-): EY713_RS17255 (WP_131117182.1, 152 aa)
- TrmR, tRNA 5-hydroxyU34 O-methylase TrmR/YrrM (COG4122; EC 2.1.1.-): EY713_RS22480 (WP_131120372.1, 262 aa)
- TruA, tRNA-U38,U39,U40 pseudouridine synthase TruA (COG0101; EC 5.4.99.12): EY713_RS20595 (WP_131118723.1, 247 aa)
- TruB, tRNA-U55 pseudouridine synthase TruB (COG0130; EC 5.4.99.25): EY713_RS13620 (WP_131115667.1, 319 aa)
Not found in this genome: MiaE (COG4445), TcdA (COG1179), Bud32 (COG3642), Pcc1 (COG2892), Trm11 (COG1041), MnmC (COG4121), CCA1 (COG1746), Cgi121 (COG1617), Gcd14 (COG2519), Pus10 (COG1258), SEN2 (COG1676), SelU (COG2603), Tan1 (COG1818), Thg1 (COG4021), TiaS (COG1571), TmcA (COG1444), TmcAL (COG1323), Trl1 (COG5324), Trm5 (COG2520), Dcm (COG0270), CmoB (COG0500), TrmK (COG2384), TrmY (COG1901), Trm1 (COG1867), Trm10 (COG2419), Trm14 (COG0116), TruD (COG0585), Tyw1 (COG0731), Tyw3 (COG1590),  (COG2117)
